Sulfur metabolism - Methylomarinum roseum
KEGG pathway mech00920
Organism: Methylomarinum roseum (Prokaryotes > Bacteria > other Gammaproteobacteria > Methylomarinum)
Projected from a reference pathway through KEGG orthologs, so not all of it need apply to this organism.
Class: Metabolism > Energy metabolism

[Assimilatory sulfate reduction, sulfate => H2S (module M00176, complete in this genome)]
(1) Sulfate <=> Adenylyl sulfate. ATP + Sulfate <=> Diphosphate + Adenylyl sulfate (R00529, EC 2.7.7.4). Catalysed by sulfate adenylyltransferase subunit 1: cysN (Q9L42_011985); sulfate adenylyltransferase subunit 2: cysD (Q9L42_011995).
(2) Adenylyl sulfate => 3'-Phosphoadenylyl sulfate. ATP + Adenylyl sulfate <=> ADP + 3'-Phosphoadenylyl sulfate (R00509, EC 2.7.1.25). Catalysed by adenylylsulfate kinase: cysC (Q9L42_003055).
(3) 3'-Phosphoadenylyl sulfate => Sulfite. Thioredoxin + 3'-Phosphoadenylyl sulfate <=> Thioredoxin disulfide + Sulfite + Adenosine 3',5'-bisphosphate (R02021, EC 1.8.4.8). Catalysed by phosphoadenosine phosphosulfate reductase: Q9L42_007915.
(4) Sulfite <=> Hydrogen sulfide. Hydrogen sulfide + 3 NADP+ + 3 H2O <=> Sulfite + 3 NADPH + 3 H+ (R00858, EC 1.8.1.2). Catalysed by sulfite reductase (NADPH) flavoprotein alpha-component: Q9L42_007560, Q9L42_011055; sulfite reductase (NADPH) hemoprotein beta-component: Q9L42_006465, cysI (Q9L42_007690).

[Cysteine biosynthesis, serine => cysteine (module M00021, complete in this genome)]
(1) L-Serine => O-Acetyl-L-serine. L-Serine + Acetyl-CoA <=> O-Acetyl-L-serine + CoA (R00586, EC 2.3.1.30). Catalysed by serine O-acetyltransferase: epsC (Q9L42_013550), cysE (Q9L42_019995).
(2) O-Acetyl-L-serine + Hydrogen sulfide => L-Cysteine. O-Acetyl-L-serine + Hydrogen sulfide <=> L-Cysteine + Acetate (R00897, EC 2.5.1.47). Catalysed by cysteine synthase: cysK (Q9L42_015510).

[Further reactions]
* Thiosulfate => Tetrathionate. 2 Thiosulfate + 2 Ferricytochrome c <=> Tetrathionate + 2 Ferrocytochrome c (R00029, EC 1.8.2.2). Catalysed by thiosulfate dehydrogenase: Q9L42_015990.
* Thiosulfate => Sulfate. Thiosulfate + 5 H2O + 8 Ferricytochrome c <=> 2 Sulfate + 8 Ferrocytochrome c + 10 H+ (R10151). Catalysed by sulfane dehydrogenase subunit SoxC: soxC (Q9L42_017175); sulfur-oxidizing protein SoxY: soxY (Q9L42_011580), Q9L42_014565; sulfur-oxidizing protein SoxZ: soxZ (Q9L42_011575); S-disulfanyl-L-cysteine oxidoreductase SoxD: Q9L42_017170.
* Hydrogen sulfide => Sulfur. Hydrogen sulfide + 2 Ferricytochrome c <=> Sulfur + 2 Ferrocytochrome c + 2 H+ (R09499, EC 1.8.2.3). Catalysed by sulfide dehydrogenase [flavocytochrome c] flavoprotein chain: Q9L42_014415; cytochrome subunit of sulfide dehydrogenase: Q9L42_014420.
* O-Succinyl-L-homoserine + Hydrogen sulfide => Succinate + L-Homocysteine. O-Succinyl-L-homoserine + Hydrogen sulfide <=> L-Homocysteine + Succinate (R01288, EC 2.5.1.-). Catalysed by O-succinylhomoserine sulfhydrylase: Q9L42_011705.
* Hydrogen sulfide => Polysulfide. n Hydrogen sulfide + n Quinone <=> Polysulfide + n Hydroquinone (R10152, EC 1.8.5.4). Catalysed by sulfide:quinone oxidoreductase: Q9L42_019810.
* Methanethiol => Hydrogen sulfide. Methanethiol + Oxygen + H2O <=> Hydrogen sulfide + Formaldehyde + Hydrogen peroxide (R01851, EC 1.8.3.4). Catalysed by methanethiol oxidase: Q9L42_002710.
* Thiosulfate => Sulfite. Thiosulfate + Cyanide ion <=> Sulfite + Thiocyanate (R01931, EC 2.8.1.1). Catalysed by thiosulfate/3-mercaptopyruvate sulfurtransferase: Q9L42_000430, sseA (Q9L42_019655).
* L-Homoserine => O-Succinyl-L-homoserine. Succinyl-CoA + L-Homoserine <=> CoA + O-Succinyl-L-homoserine (R01777, EC 2.3.1.46). Catalysed by homoserine O-succinyltransferase/O-acetyltransferase: Q9L42_001915.

[Other genes on the map]
* Q9L42_013580: sulfate ABC transporter substrate-binding protein [K23163]
* cysT (Q9L42_013575): (GenBank) sulfate ABC transporter permease subunit CysT [K02046]
* cysW (Q9L42_013570): (GenBank) sulfate ABC transporter permease subunit CysW [K02047]
* Q9L42_013565: sulfate ABC transporter ATP-binding protein [K02045; EC 7.3.2.3]
* Q9L42_009005: ATP-binding cassette domain-containing protein [K15555; EC 7.6.2.14]

[Modules complete in this genome]
* Cysteine biosynthesis, serine => cysteine (M00021)
* Assimilatory sulfate reduction, sulfate => H2S (M00176)
* Sulfide oxidation, sulfide => sulfur (M00985)
